A KEGG organism pathway
Organism: Neobacillus oceani (Prokaryotes > Bacteria > Bacilli > Neobacillus)
Projected from a reference pathway through KEGG orthologs, so not all of it need apply to this organism.
Only part of this genome's gene assignments is listed here.

Interactions and regulation (reference wiring, genes placed by orthology)
Key: -> activation, -| inhibition, => induced expression, =| repressed expression, --- binding, -+- dissociation, ..> indirect effect, -/- lost interaction, ... state change.
Sulfate/Thiosulfate is linked to cysT (relation type not given)
Orthophosphate is linked to the complex of pstA + pstC (relation type not given)
Alkanesulfonate is linked to ssuC (relation type not given)
L-Aspartate/L-Glutamate/L-Glutamine is linked to the complex of V1499_08130 [peb1B] + V1499_08115 [peb1C] (relation type not given)
Spermidine/Putrescine is linked to V1499_02160 [potD] (relation type not given)
Molybdate is linked to modA (relation type not given)
L-Arginine/L-Lysine/L-Histidine is linked to V1499_14345 [artR] (relation type not given)
Betaine/Choline/L-Proline is linked to the complex of opuFA/V1499_07860 [opuA] + opuFB/V1499_07855 [opuC] (relation type not given)
L-Valine/L-Leucine/L-Isoleucine is linked to V1499_22160 [livK] (relation type not given)
Lactose/L-Arabinose is linked to V1499_18430 [lacF] (relation type not given)
Oligopeptide is linked to the complex of V1499_05440 [oppF] + V1499_05435 [oppD] (relation type not given)
Adenosine/Inosine/Uridine is linked to V1499_01475 [nupA]/V1499_22285 [nupA] (relation type not given)
Biotin is linked to the complex of V1499_00895 [ecfA1] + V1499_00900 [ecfA2] (relation type not given)

Genes
V1499_22160: ABC transporter substrate-binding protein [K01999]
modA (V1499_01120): molybdate transport system substrate-binding protein [K02020]
pstC (V1499_14855): phosphate transport system permease protein [K02037]
pstC (V1499_18030): phosphate transport system permease protein [K02037]
pstA (V1499_14850): phosphate transport system permease protein [K02038]
pstA (V1499_18035): phosphate transport system permease protein [K02038]
cysT (V1499_18755): sulfate/thiosulfate transport system permease protein [K02046]
V1499_07855: osmoprotectant transport system substrate-binding protein [K05845]
opuFB (V1499_18850): osmoprotectant transport system substrate-binding protein [K05845]
V1499_07860: osmoprotectant transport system ATP-binding protein [K05847; EC 7.6.2.9]
opuFA (V1499_18855): osmoprotectant transport system ATP-binding protein [K05847; EC 7.6.2.9]
ftsX (V1499_20980): cell division transport system permease protein [K09811]
ftsE (V1499_20985): cell division transport system ATP-binding protein [K09812]
V1499_08130: amino acid ABC transporter permease [K10040]
V1499_08115: amino acid ABC transporter ATP-binding protein [K10041; EC 7.4.2.1]
V1499_18430: carbohydrate ABC transporter permease [K10189]
V1499_05440: ABC transporter ATP-binding protein [K10823]
V1499_02160: PotD/PotF family extracellular solute-binding protein [K11069]
ssuC (V1499_12690): sulfonate transport system permease protein [K15554]
V1499_05435: ABC transporter ATP-binding protein [K15583]
V1499_00895: energy-coupling factor ABC transporter ATP-binding protein [K16786; EC 7.-.-.-]
V1499_00900: energy-coupling factor ABC transporter ATP-binding protein [K16787; EC 7.-.-.-]
abc-f (V1499_22235): ribosomal protection-like ABC-F family protein [K18231]
V1499_07880: ABC transporter ATP-binding protein [K18889]
V1499_14345: amino acid ABC transporter ATP-binding protein [K23060; EC 7.4.2.1]
V1499_01475: ABC transporter ATP-binding protein [K23537]
V1499_22285: ABC transporter ATP-binding protein [K23537]

This pathway is ABC transporters - Neobacillus oceani.
KEGG pathway noce02010
Class: Environmental Information Processing > Membrane transport
